D-alanine biosynthesis in Ensifer oleiphilus

Class: Amino-acid biosynthesis. Proteins placed by automatic annotation (unreviewed entries).

Sub-pathway: D-alanine from L-alanine
Step 1 of 1: alanine racemase (EC 5.1.1.1). Genes: alr (HT585_05610, A0A7Y6Q3D7), alr (HT585_15155, A0A7Y6Q6Z4)
  L-alanine = D-alanine [RHEA:20249]
